Organism: Brucella melitensis bv. 1 str. 16M. Proteins placed by automatic annotation (unreviewed entries).

Member: pyruvate carboxylase (EC 6.4.1.1). Genes: BMEI0266 (Q8YJ20)
  hydrogencarbonate + pyruvate + ATP = oxaloacetate + ADP + phosphate + H(+) [RHEA:20844]

Pathway: gluconeogenesis (carbohydrate biosynthesis) in Brucella melitensis bv. 1 str. 16M.
